MapMan bin: Multi-process regulation > UPR (Unfolded Protein Response) signalling > IRE1-bZIP60 pathway > transcription factor (bZIP60)
Species: Brassica oleracea
Database: MapMan bin assignment (PLAZA 5.0)
Identifier: 27.11.1.2
Parent bin: Multi-process regulation > UPR (Unfolded Protein Response) signalling > IRE1-bZIP60 pathway

Genes assigned to this bin (1):
- BolC8t47771H
